Ribosome - Lactococcus formosensis
KEGG pathway lfo03010
Organism: Lactococcus formosensis (Prokaryotes > Bacteria > Bacilli > Lactococcus)
Genes are placed on KEGG's reference pathway by orthology. The organism may not use every step.
Only part of this genome's gene assignments is listed here.
Class: Genetic Information Processing > Translation

Genes
  rplA (LMK00_10000): large subunit ribosomal protein L1 [K02863]
  rplJ (LMK00_06290): large subunit ribosomal protein L10 [K02864]
  rplK (LMK00_10005): large subunit ribosomal protein L11 [K02867]
  rplM (LMK00_11520): 50S ribosomal protein L13 [K02871]
  rplN (LMK00_00775): large subunit ribosomal protein L14 [K02874]
  rplO (LMK00_00845): large subunit ribosomal protein L15 [K02876]
  rplP (LMK00_00760): large subunit ribosomal protein L16 [K02878]
  rplQ (LMK00_00900): large subunit ribosomal protein L17 [K02879]
  rplR (LMK00_00825): large subunit ribosomal protein L18 [K02881]
  rplT (LMK00_08665): large subunit ribosomal protein L20 [K02887]
  rplU (LMK00_04705): large subunit ribosomal protein L21 [K02888]
  rplV (LMK00_00750): large subunit ribosomal protein L22 [K02890]
  rplX (LMK00_00780): large subunit ribosomal protein L24 [K02895]
  rpmA (LMK00_04715): large subunit ribosomal protein L27 [K02899]
  rpmB (LMK00_00500): large subunit ribosomal protein L28 [K02902]
  rpmC (LMK00_00765): large subunit ribosomal protein L29 [K02904]
  rplC (LMK00_00725): large subunit ribosomal protein L3 [K02906]
  rpmD (LMK00_00835): large subunit ribosomal protein L30 [K02907]
  rpmF (LMK00_00240): large subunit ribosomal protein L32 [K02911]
  rpmG (LMK00_00235): large subunit ribosomal protein L33 [K02913]
  rpmG (LMK00_00695): large subunit ribosomal protein L33 [K02913]
  rpmG (LMK00_01765): large subunit ribosomal protein L33 [K02913]
  rpmH (LMK00_00345): large subunit ribosomal protein L34 [K02914]
  rpmI (LMK00_08670): large subunit ribosomal protein L35 [K02916]
  rpmJ (LMK00_00880): large subunit ribosomal protein L36 [K02919]
  rplD (LMK00_00730): large subunit ribosomal protein L4 [K02926]
  rplE (LMK00_00785): large subunit ribosomal protein L5 [K02931]
  rplL (LMK00_06285): large subunit ribosomal protein L7/L12 [K02935]
  rplI (LMK00_08020): large subunit ribosomal protein L9 [K02939]
  rpsA (LMK00_07545): small subunit ribosomal protein S1 [K02945]
  rpsK (LMK00_00890): small subunit ribosomal protein S11 [K02948]
  rpsL (LMK00_11560): small subunit ribosomal protein S12 [K02950]
  rpsM (LMK00_00885): small subunit ribosomal protein S13 [K02952]
  rpsO (LMK00_09565): small subunit ribosomal protein S15 [K02956]
  rpsP (LMK00_07345): small subunit ribosomal protein S16 [K02959]
  rpsQ (LMK00_00770): small subunit ribosomal protein S17 [K02961]
  rpsR (LMK00_11195): small subunit ribosomal protein S18 [K02963]
  rpsS (LMK00_00745): small subunit ribosomal protein S19 [K02965]
  rpsB (LMK00_10845): small subunit ribosomal protein S2 [K02967]
  rpsT (LMK00_02305): small subunit ribosomal protein S20 [K02968]
  rpsU (LMK00_00645): small subunit ribosomal protein S21 [K02970]
  rpsC (LMK00_00755): small subunit ribosomal protein S3 [K02982]
  rpsD (LMK00_10420): small subunit ribosomal protein S4 [K02986]
  rpsE (LMK00_00830): small subunit ribosomal protein S5 [K02988]
  rpsF (LMK00_11205): small subunit ribosomal protein S6 [K02990]
  rpsG (LMK00_11555): small subunit ribosomal protein S7 [K02992]
  rpsH (LMK00_00815): small subunit ribosomal protein S8 [K02994]
  rpsI (LMK00_11515): small subunit ribosomal protein S9 [K02996]
